3-phenylpropanoate degradation in Simplicispira metamorpha

Class: Aromatic compound metabolism. Proteins placed by automatic annotation (unreviewed entries).

Member: 3-carboxyethylcatechol 2,3-dioxygenase (EC 1.13.11.16). Genes: mhpB (EV674_10888, A0A4R2NCF3)
  3-(2,3-dihydroxyphenyl)propanoate + O2 = (2Z,4E)-2-hydroxy-6-oxonona-2,4-dienedioate + H(+) [RHEA:23840]
  (2E)-3-(2,3-dihydroxyphenyl)prop-2-enoate + O2 = (2Z,4E,7E)-2-hydroxy-6-oxonona-2,4,7-trienedioate + H(+) [RHEA:25054]
Member: 3-(3-hydroxy-phenyl)propanoic acid hydroxylase (EC 1.14.13.127). Genes: mhpA (EV674_10889, A0A4V2SK94)
  (2E)-3-(3-hydroxyphenyl)prop-2-enoate + NADH + O2 + H(+) = (2E)-3-(2,3-dihydroxyphenyl)prop-2-enoate + NAD(+) + H2O [RHEA:27846]
  3-(3-hydroxyphenyl)propanoate + NADH + O2 + H(+) = 3-(2,3-dihydroxyphenyl)propanoate + NAD(+) + H2O [RHEA:24785]
Member: 2-hydroxy-6-oxonona-2,4-dienedioate hydrolase (EC 3.7.1.14). Genes: mhpC (EV674_10883, A0A4R2NC85)
  (2Z,4E,7E)-2-hydroxy-6-oxonona-2,4,7-trienedioate + H2O = (2Z)-2-hydroxypenta-2,4-dienoate + fumarate + H(+) [RHEA:34191]
  (2Z,4E)-2-hydroxy-6-oxonona-2,4-dienedioate + H2O = (2Z)-2-hydroxypenta-2,4-dienoate + succinate + H(+) [RHEA:34187]
